Pathway: Mismatch repair - Pseudochaenichthys georgianus (South Georgia icefish)
KEGG pathway pgeo03430
Organism: Pseudochaenichthys georgianus (South Georgia icefish) (Eukaryotes > Animals > Fishes > other Teleostei)
Genes are placed on KEGG's reference pathway by orthology. The organism may not use every step.
Class: Genetic Information Processing > Replication and repair

DNA mismatch repair (MMR) is a highly conserved biological pathway that plays a key role in maintaining genomic stability. MMR corrects DNA mismatches generated during DNA replication, thereby preventing mutations from becoming permanent in dividing cells. MMR also suppresses homologous recombination and was recently shown to play a role in DNA damage signaling. Defects in MMR are associated with genome-wide instability, predisposition to certain types of cancer including HNPCC, resistance to certain chemotherapeutic agents, and abnormalities in meiosis and sterility in mammalian systems. The Escherichia coli MMR pathway has been extensively studied and is well characterized. In E. coli, the mismatch-activated MutS-MutL-ATP complex licenses MutH to incise the nearest unmethylated GATC sequence. UvrD and an exonuclease generate a gap. This gap is filled by pol III and DNA ligase. The GATC sites are then methylated by Dam. Several human MMR proteins have been identified based on their homology to E. coli MMR proteins. These include human homologs of MutS and MutL. Although E. coli MutS and MutL proteins are homodimers, human MutS and MutL homologs are heterodimers. The role of hemimethylated dGATC sites as a signal for strand discrimination is not conserved from E. coli to human. Human MMR is presumed to be nick-directed in vivo, and is thought to discriminate daughter and template strands using a strand-specific nick.

Genes:
* pold1 (117451772): DNA polymerase delta subunit 1 [K02327; EC 2.7.7.7]
* pold2 (117452491): DNA polymerase delta subunit 2 [K02328]
* pold3 (117462341): DNA polymerase delta subunit 3 [K03504]
* pold4 (117453547): DNA polymerase delta subunit 4 [K03505]
* pcna (117452991): proliferating cell nuclear antigen [K04802]
* rpa1 (117457734): replication protein A 70 kDa DNA-binding subunit [K07466]
* 117459026: replication protein A 70 kDa DNA-binding subunit-like [K07466]
* mlh1 (117460070): DNA mismatch repair protein MLH1 [K08734]
* msh2 (117465110): DNA mismatch repair protein MSH2 [K08735]
* msh3 (117453163): DNA mismatch repair protein MSH3 [K08736]
* msh6 (117460095): DNA mismatch repair protein MSH6 [K08737]
* mlh3 (117468157): DNA mismatch repair protein MLH3 [K08739]
* 117455551: replication factor A2 [K10739]
* rpa2 (117460272): replication factor A2 [K10739]
* rpa3 (117441476): replication factor A3 [K10740]
* exo1 (117459358): exonuclease 1 [K10746; EC 3.1.-.-]
* lig1 (117462622): DNA ligase 1 [K10747; EC 6.5.1.1, 6.5.1.6, 6.5.1.7]
* 117452545: replication factor C subunit 1 [K10754]
* rfc4 (117445562): replication factor C subunit 4 [K10755]
* rfc2 (117449144): replication factor C subunit 2 [K10755]
* rfc5 (117452569): replication factor C subunit 5 [K10756]
* rfc3 (117458516): replication factor C subunit 3 [K10756]
* pms2 (117464305): DNA mismatch repair protein PMS2 [K10858]
